A KEGG organism pathway
Organism: Klebsiella electrica (Prokaryotes > Bacteria > Enterobacteria > Klebsiella)
Genes are placed on KEGG's reference pathway by orthology. The organism may not use every step.

## Reactions
- 1D-myo-Inositol 3-phosphate => myo-Inositol. 1D-myo-Inositol 3-phosphate + H2O <=> myo-Inositol + Orthophosphate (R01187, EC 3.1.3.25). Catalysed by myo-inositol-1(or 4)-monophosphatase: suhB_1 (electrica_01246), suhB_2 (electrica_02870), suhB_3 (electrica_02959).
- Inositol 1-phosphate => myo-Inositol. Inositol 1-phosphate + H2O <=> myo-Inositol + Orthophosphate (R01185, EC 3.1.3.25). Catalysed by myo-inositol-1(or 4)-monophosphatase: suhB_1, suhB_2, suhB_3.
- myo-Inositol <=> 2,4,6/3,5-Pentahydroxycyclohexanone. myo-Inositol + NAD+ <=> 2,4,6/3,5-Pentahydroxycyclohexanone + NADH + H+ (R01183, EC 1.1.1.18). Catalysed by myo-inositol 2-dehydrogenase / D-chiro-inositol 1-dehydrogenase: iolG (electrica_04533).
- 2,4,6/3,5-Pentahydroxycyclohexanone <=> 3D-3,5/4-Trihydroxycyclohexane-1,2-dione. 2,4,6/3,5-Pentahydroxycyclohexanone <=> 3D-3,5/4-Trihydroxycyclohexane-1,2-dione + H2O (R02782, EC 4.2.1.44). Catalysed by inosose dehydratase: iolE (electrica_04532).
- 3D-3,5/4-Trihydroxycyclohexane-1,2-dione => 5-Deoxy-D-glucuronate. 3D-3,5/4-Trihydroxycyclohexane-1,2-dione + H2O <=> 5-Deoxy-D-glucuronate (R08603, EC 3.7.1.22). Catalysed by 3D-(3,5/4)-trihydroxycyclohexane-1,2-dione acylhydrolase (decyclizing): iolD (electrica_04534).
- 5-Deoxy-D-glucuronate <=> 2-Deoxy-5-keto-D-gluconic acid (R08503, EC 5.3.1.30). Catalysed by 5-deoxy-glucuronate isomerase: iolB (electrica_04538).
- 2-Deoxy-5-keto-D-gluconic acid => 2-Deoxy-5-keto-D-gluconic acid 6-phosphate. 2-Deoxy-5-keto-D-gluconic acid + ATP <=> 2-Deoxy-5-keto-D-gluconic acid 6-phosphate + ADP (R05661, EC 2.7.1.92). Catalysed by 5-dehydro-2-deoxygluconokinase: iolC (electrica_04535).
- 3-Oxopropanoate => Acetyl-CoA. 3-Oxopropanoate + CoA + NAD+ <=> Acetyl-CoA + CO2 + NADH + H+ (R00705, EC 1.2.1.18, 1.2.1.27). Catalysed by malonate-semialdehyde dehydrogenase (acetylating) / methylmalonate-semialdehyde dehydrogenase: iolA (electrica_04539).
- 3-Oxopropanoate => Acetyl-CoA. 3-Oxopropanoate + CoA + NADP+ <=> Acetyl-CoA + CO2 + NADPH + H+ (R00706, EC 1.2.1.18). Catalysed by malonate-semialdehyde dehydrogenase (acetylating) / methylmalonate-semialdehyde dehydrogenase: iolA.
- Glycerone phosphate => D-Glyceraldehyde 3-phosphate. D-Glyceraldehyde 3-phosphate <=> Glycerone phosphate (R01015, EC 5.3.1.1). Catalysed by triosephosphate isomerase (TIM): tpiA (electrica_00088).
- myo-Inositol 4-phosphate => myo-Inositol. myo-Inositol 4-phosphate + H2O <=> myo-Inositol + Orthophosphate (R01186, EC 3.1.3.25). Catalysed by myo-inositol-1(or 4)-monophosphatase: suhB_1, suhB_2, suhB_3.
- 1D-chiro-Inositol <=> 1-Keto-D-chiro-inositol. 1D-chiro-Inositol + NAD+ <=> 1-Keto-D-chiro-inositol + NADH + H+ (R09951, EC 1.1.1.369). Catalysed by myo-inositol 2-dehydrogenase / D-chiro-inositol 1-dehydrogenase: iolG.
- 1-Keto-D-chiro-inositol <=> 2,4,6/3,5-Pentahydroxycyclohexanone (R09952, EC 5.3.99.11). Catalysed by 2-keto-myo-inositol isomerase: iolI (electrica_04540).

Name of this pathway: Inositol phosphate metabolism - Klebsiella electrica
KEGG pathway ree00562
Class: Metabolism > Carbohydrate metabolism
